Phenylalanine, tyrosine and tryptophan biosynthesis - Methanogenic archaeon ISO4-H5
KEGG pathway marc00400
Organism: Methanogenic archaeon ISO4-H5 (Prokaryotes > Archaea > Thermoplasmatota > unclassified Thermoplasmata)
Derived from the reference map by orthology, which does not show that the pathway is active here.
Class: Metabolism > Amino acid metabolism

## Tryptophan biosynthesis, chorismate => tryptophan (module M00023, complete in this genome)
1) Chorismate => Anthranilate. Chorismate + Ammonia <=> Anthranilate + Pyruvate + H2O (R00985, EC 4.1.3.27). Catalysed by anthranilate synthase component I: AR505_1158; anthranilate synthase component II: AR505_1159. Alternatively: Chorismate + L-Glutamine <=> Anthranilate + Pyruvate + L-Glutamate (R00986, EC 4.1.3.27). Catalysed by anthranilate synthase component I: AR505_1158; anthranilate synthase component II: AR505_1159.
2) Anthranilate <=> N-(5-Phospho-D-ribosyl)anthranilate. N-(5-Phospho-D-ribosyl)anthranilate + Diphosphate <=> Anthranilate + 5-Phospho-alpha-D-ribose 1-diphosphate (R01073, EC 2.4.2.18). Catalysed by anthranilate phosphoribosyltransferase: AR505_0997, AR505_1160.
3) N-(5-Phospho-D-ribosyl)anthranilate <=> 1-(2-Carboxyphenylamino)-1-deoxy-D-ribulose 5-phosphate (R03509, EC 5.3.1.24). Catalysed by phosphoribosylanthranilate isomerase: AR505_1162.
4) 1-(2-Carboxyphenylamino)-1-deoxy-D-ribulose 5-phosphate <=> Indoleglycerol phosphate. 1-(2-Carboxyphenylamino)-1-deoxy-D-ribulose 5-phosphate <=> Indoleglycerol phosphate + CO2 + H2O (R03508, EC 4.1.1.48). Catalysed by indole-3-glycerol phosphate synthase: AR505_1161.
5) Indoleglycerol phosphate <=> L-Tryptophan. L-Serine + Indoleglycerol phosphate <=> L-Tryptophan + D-Glyceraldehyde 3-phosphate + H2O (R02722, EC 4.2.1.20). Catalysed by tryptophan synthase alpha chain: AR505_1164; tryptophan synthase beta chain: AR505_1163.

## Phenylalanine biosynthesis, chorismate => phenylpyruvate => phenylalanine (module M00024, partly present)
1) Chorismate <=> Prephenate (R01715, EC 5.4.99.5). Catalysed by chorismate mutase: AR505_1450; chorismate mutase: AR505_0490.
2) Prephenate => Phenylpyruvate. Prephenate <=> Phenylpyruvate + H2O + CO2 (R01373, EC 4.2.1.51). Catalysed by prephenate dehydratase: AR505_0515.
3) Phenylpyruvate <=> L-Phenylalanine. L-Phenylalanine + 2-Oxoglutarate <=> Phenylpyruvate + L-Glutamate (R00694, EC 2.6.1.1, 2.6.1.9). Catalysed by aspartate aminotransferase: AR505_1666; histidinol-phosphate aminotransferase: AR505_0495.

## Tyrosine biosynthesis, chorismate => HPP => tyrosine (module M00025, partly present)
1) Chorismate <=> Prephenate. Reaction R01715 (AR505_1450, AR505_0490), as in step 1 of module M00024.
2) Prephenate <=> 3-(4-Hydroxyphenyl)pyruvate. Prephenate + NAD+ <=> 3-(4-Hydroxyphenyl)pyruvate + CO2 + NADH + H+ (R01728, EC 1.3.1.12). Catalysed by prephenate dehydrogenase: AR505_1745.
3) 3-(4-Hydroxyphenyl)pyruvate <=> L-Tyrosine. L-Tyrosine + 2-Oxoglutarate <=> 3-(4-Hydroxyphenyl)pyruvate + L-Glutamate (R00734, EC 2.6.1.1, 2.6.1.9). Catalysed by aspartate aminotransferase: AR505_1666; histidinol-phosphate aminotransferase: AR505_0495.

## Further reactions
Shikimate => Shikimate 3-phosphate. ATP + Shikimate <=> ADP + Shikimate 3-phosphate (R02412, EC 2.7.1.71). Catalysed by shikimate kinase: AR505_0511.
Shikimate 3-phosphate <=> 5-O-(1-Carboxyvinyl)-3-phosphoshikimate. Phosphoenolpyruvate + Shikimate 3-phosphate <=> Orthophosphate + 5-O-(1-Carboxyvinyl)-3-phosphoshikimate (R03460, EC 2.5.1.19). Catalysed by 3-phosphoshikimate 1-carboxyvinyltransferase: AR505_0512.
5-O-(1-Carboxyvinyl)-3-phosphoshikimate => Chorismate. 5-O-(1-Carboxyvinyl)-3-phosphoshikimate <=> Chorismate + Orthophosphate (R01714, EC 4.2.3.5). Catalysed by chorismate synthase: AR505_1449.
L-Arogenate => L-Phenylalanine. L-Arogenate <=> L-Phenylalanine + H2O + CO2 (R00691, EC 4.2.1.51). Catalysed by prephenate dehydratase: AR505_0515.
Indoleglycerol phosphate <=> Indole. Indoleglycerol phosphate <=> Indole + D-Glyceraldehyde 3-phosphate (R02340, EC 4.2.1.20). Catalysed by tryptophan synthase alpha chain: AR505_1164; tryptophan synthase beta chain: AR505_1163.
Indole => L-Tryptophan. L-Serine + Indole <=> L-Tryptophan + H2O (R00674, EC 4.2.1.20). Catalysed by tryptophan synthase alpha chain: AR505_1164; tryptophan synthase beta chain: AR505_1163.
6-Deoxy-5-ketofructose 1-phosphate + L-Aspartate 4-semialdehyde => 2-Amino-3,7-dideoxy-D-threo-hept-6-ulosonic acid. L-Aspartate 4-semialdehyde + 6-Deoxy-5-ketofructose 1-phosphate <=> 2-Amino-3,7-dideoxy-D-threo-hept-6-ulosonic acid + Hydroxypyruvaldehyde phosphate (R08568, EC 2.2.1.10). Catalysed by fructose-bisphosphate aldolase / 2-amino-3,7-dideoxy-D-threo-hept-6-ulosonate synthase: AR505_0508, AR505_0932.
2-Amino-3,7-dideoxy-D-threo-hept-6-ulosonic acid => 3-Dehydroquinate. 2-Amino-3,7-dideoxy-D-threo-hept-6-ulosonic acid + H2O + NAD+ <=> 3-Dehydroquinate + Ammonia + NADH + H+ (R08569, EC 1.4.1.24). Catalysed by 3-dehydroquinate synthase II: AR505_0509.

## Modules complete in this genome
Tryptophan biosynthesis, chorismate => tryptophan (M00023)
